Pathway: Flagellar assembly - Streptococcus dentalis
KEGG pathway sden02040
Organism: Streptococcus dentalis (Prokaryotes > Bacteria > Bacilli > Streptococcus)
Projected from a reference pathway through KEGG orthologs, so not all of it need apply to this organism.
Class: Cellular Processes > Cell motility

[Genes]
- SM121_04030: amino acid ABC transporter substrate-binding protein [K02424]
- rpoD (SM121_08080): (GenBank) RNA polymerase sigma factor RpoD [K03086]
